superpathway of phylloquinol biosynthesis

Organism: Citrullus lanatus subsp. vulgaris cv. Charleston Gray
Source: WatermelonCyc enzyme list, placed on PMN pathways by enzyme name (computationally predicted pathway/genome database)

Reaction steps:
[geranylgeranyl diphosphate biosynthesis]
1. (2E,6E)-farnesyl diphosphate + 3-methylbut-3-en-1-yl diphosphate => geranylgeranyl diphosphate + diphosphate (EC 2.5.1.29; FARNESYLTRANSTRANSFERASE-RXN)
   enzyme: geranylgeranyl diphosphate synthase, encoded by CLCG07G010380, CLCG02G003810, CLCG01G016200, CLCG02G013430, CLCG09G010850
[phytyl diphosphate biosynthesis]
2. geranylgeranyl diphosphate + NADPH + H+ => dihydrogeranylgeranyl diphosphate + NADP+ (EC 1.3.1; RXN-7658)
   enzyme: geranylgeranyl diphosphate reductase, encoded by CLCG06G016180, CLCG02G024280
3. dihydrogeranylgeranyl diphosphate + NADPH + H+ => tetrahydrogeranylgeranyl diphosphate + NADP+ (EC 1.3.1; RXN-7659)
   enzyme: dihydrogeranylgeranyl diphosphate reductase, encoded by CLCG06G016180, CLCG02G024280
4. tetrahydrogeranylgeranyl diphosphate + NADPH + H+ => phytyl diphosphate + NADP+ (EC 1.3.1; RXN-7660)
   enzyme: tetrahydrogeranylgeranyl diphosphate reductase, encoded by CLCG06G016180, CLCG02G024280
[2-carboxy-1,4-naphthoquinol biosynthesis]
5. chorismate => isochorismate (EC 5.4.4.2; ISOCHORSYN-RXN)
   enzyme: isochorismate synthase, encoded by CLCG06G016360
6. H+ + isochorismate + 2-oxoglutarate => (1R,2S,5S,6S)-2-succinyl-5-enolpyruvyl-6-hydroxycyclohex-3-ene-1-carboxylate + CO2 (EC 2.2.1.9; 2.5.1.64-RXN)
   enzyme: 2-succinyl-5-enolpyruvyl-6-hydroxy-3-cyclohexene-1-carboxylate synthase, encoded by CLCG05G023390
7. (1R,2S,5S,6S)-2-succinyl-5-enolpyruvyl-6-hydroxycyclohex-3-ene-1-carboxylate => (1R,6R)-6-hydroxy-2-succinylcyclohexa-2,4-diene-1-carboxylate + pyruvate (EC 4.2.99.20; RXN-9310)
   enzyme: (1R,6R)-2-succinyl-6-hydroxy-2,4-cyclohexadiene-1-carboxylate synthase, encoded by CLCG05G023390
8. (1R,6R)-6-hydroxy-2-succinylcyclohexa-2,4-diene-1-carboxylate => 2-succinylbenzoate + H2O (EC 4.2.1.113; O-SUCCINYLBENZOATE-COA-SYN-RXN)
   enzyme: o-succinylbenzoate synthase, encoded by CLCG05G023390
9. 2-succinylbenzoate + coenzyme A + ATP => 4-(2'-carboxyphenyl)-4-oxobutyryl-CoA + AMP + diphosphate (EC 6.2.1.26; O-SUCCINYLBENZOATE-COA-LIG-RXN)
   no enzyme is linked to this step in the database
10. H+ + 4-(2'-carboxyphenyl)-4-oxobutyryl-CoA => 1,4-dihydroxy-2-naphthoyl-CoA + H2O (EC 4.1.3.36; NAPHTHOATE-SYN-RXN)
   enzyme: 1,4-dihydroxy-2-naphthoyl-CoA synthase, encoded by CLCG05G025410
11. 1,4-dihydroxy-2-naphthoyl-CoA + H2O => H+ + 1,4-dihydroxy-2-naphthoate + coenzyme A (EC 3.1.2.28; RXN-9311)
   enzyme: 1,4-dihydroxy-2-naphthoyl-CoA hydrolase, encoded by CLCG05G006960, CLCG05G006970, CLCG05G006980, CLCG05G023390
[phylloquinol biosynthesis]
12. 1,4-dihydroxy-2-naphthoate + an oxidized electron carrier => 2-carboxy-1,4-naphthoquinone + a reduced two electron carrier (RXN-17066)
   no enzyme is linked to this step in the database
13. 2-carboxy-1,4-naphthoquinone + phytyl diphosphate + H+ => demethylphylloquinone + diphosphate + CO2 (EC 2.5.1.130; RXN-7568)
   enzyme: 1,4-dihydroxy-2-naphthoate phytyltransferase, encoded by CLCG09G015650
14. demethylphylloquinone + NADPH + H+ => demethylphylloquinol + NADP+ (EC 1.6.5.12; RXN-17007)
   enzyme: demethylphylloquinone dehydrogenase, encoded by CLCG04G001810, CLCG01G011520, CLCG05G021940
15. S-adenosyl-L-methionine + demethylphylloquinol => phylloquinol + S-adenosyl-L-homocysteine + H+ (EC 2.1.1.329; RXN-7569)
   enzyme: demethylphylloquinol methyltransferase, encoded by CLCG11G018340, CLCG08G017810

Genes (19): CLCG07G010380, CLCG02G003810, CLCG01G016200, CLCG02G013430, CLCG09G010850, CLCG06G016180, CLCG02G024280, CLCG06G016360, CLCG05G023390, CLCG05G025410, CLCG05G006960, CLCG05G006970, CLCG05G006980, CLCG09G015650, CLCG04G001810, CLCG01G011520, CLCG05G021940, CLCG11G018340, CLCG08G017810

Identifier: PWY-5863
Synonyms: superpathway of phylloquinone biosynthesis
Pathway class: Phylloquinol Biosynthesis
Sub-pathways: geranylgeranyl diphosphate biosynthesis; phytyl diphosphate biosynthesis; 2-carboxy-1,4-naphthoquinol biosynthesis; phylloquinol biosynthesis
Linked pathways: (2E,6E)-farnesyl diphosphate -> trans, trans-farnesyl diphosphate biosynthesis; chorismate -> chorismate biosynthesis I

Summary (from the reference record of this pathway):
General Background: Phylloquinone (vitamin K1, 2-methyl-3-phytyl-1,4-naphthoquinone) acts as the electron transfer cofactor A1 of photosystem I (PS I) in higher plants and cyanobacteria. In non-photosynthetic microbes the very similar compound a menaquinone plays an essential role in several anaerobic electron transport systems [PMID 8626063]. The chemical structure of menaquinone (vitamin K2) exhibits a partly unsaturated side chain consisting most often 7 prenyl units, whereas phylloquinone consists of a mostly saturated phytyl side chain of 4 units [PMID 15686525]. The biosynthesis of phylloquinone was studied in detail in the cyanobacterium Synechocystis sp. PCC 6803 and the genes encoding enzymes of this pathway were identified by comparison with genes encoding enzymes of the menaquinone biosynthetic pathway in Escherichia coli (see menaquinol-8 biosynthesis) [PMID 8626063]. With the isolation and functional confirmation of the homolog genes in Synechocystis encoding for MONOMER-13822, MONOMER-13896 [PMID 10722690], demethylphylloquinol methyltransferase [PMID 11772039], MONOMER-13897 and O-succinylbenzoate synthase, most of the enzymatic steps of the phylloquinone bisoynthesis have been determined and proven to be highly identical with those in the menaquinone biosynthesis. The biosynthesis of certain components of the multienzyme complex PS I (such as phylloquinone) in cyanobacteria and plants have been found to follow analogous routes, including corresponding enzymatic activities, reflecting the phylogenetic origin of PS I in photosynthetic microbes. About this Pathway: The enzymatic steps involved in the biosynthesis of phylloquinone in cyanobacteria and plants are almost identical to the biosynthetic route leading to the microbial complement menaquinone. The discernible step between phylloquinone and menaquinone biosynthesis is the prenylation of 1,4-dihydroxy-2-naphthoate (DHNA). The DHNA phytyltransferase catalyzes the attachment of a C-20 phytyl side chain leading to demethylphylloquinone [PMID 15686525], whereas microbial DHNA prenyltransferases attache a multiprenyl side chain, forming demethylmenaquinones. The length of the side chain varies among different species. It has been found that phylloquinone is not absolutely required for efficient electron transfer in PS I [PMID 10722690]. At least in Synechocystis sp. PCC 6803, benzoquinones such as plastoquinone-9, which usually act as secondary electron acceptors in PS II [PMID 11470786, 15681848], can efficiently replace phylloquinone in the A1-site of PS I as a one-electron cofactor. However, as shown in both Arabidopsis and Synechocystis sp. PCC 6803 mutants, the deficiency of phylloquinone causes distortions in the thylakoid structure of chloroplasts, decreases the content of PS I, and affects the functionality of PS II [PMID 15686525].
